MapMan bin: RNA processing > pre-RNA splicing > U2-type-intron-specific major spliceosome > U2 small nuclear ribonucleoprotein particle (snRNP) > splicing factor 3A complex
Species: Lotus japonicus
Database: MapMan bin assignment (MapMan store resource 543)
Identifier: 16.1.1.2.3
Parent bin: RNA processing > pre-RNA splicing > U2-type-intron-specific major spliceosome > U2 small nuclear ribonucleoprotein particle (snRNP)
Child terms with annotated genes: RNA processing > pre-RNA splicing > U2-type-intron-specific major spliceosome > U2 small nuclear ribonucleoprotein particle (snRNP) > splicing factor 3A complex > component SF3A1 (4); RNA processing > pre-RNA splicing > U2-type-intron-specific major spliceosome > U2 small nuclear ribonucleoprotein particle (snRNP) > splicing factor 3A complex > component SF3A2 (1); RNA processing > pre-RNA splicing > U2-type-intron-specific major spliceosome > U2 small nuclear ribonucleoprotein particle (snRNP) > splicing factor 3A complex > component SF3A3 (1)

RNA processing > pre-RNA splicing > U2-type-intron-specific major spliceosome > U2 small nuclear ribonucleoprotein particle (snRNP) > splicing factor 3A complex > component SF3A1 (4):
lotjagi2g1v0083000 lotjagi3g1v0421600 lotjagi5g1v0238500 lotjagi5g1v0330300

RNA processing > pre-RNA splicing > U2-type-intron-specific major spliceosome > U2 small nuclear ribonucleoprotein particle (snRNP) > splicing factor 3A complex > component SF3A2 (1):
- lotjagi3g1v0075400

RNA processing > pre-RNA splicing > U2-type-intron-specific major spliceosome > U2 small nuclear ribonucleoprotein particle (snRNP) > splicing factor 3A complex > component SF3A3 (1):
lotjagi1g1v0283800
